# Lysosome - Xanthomonas oryzae pv. oryzicola BLS256
KEGG pathway xor04142
Organism: Xanthomonas oryzae pv. oryzicola BLS256 (Prokaryotes > Bacteria > other Gammaproteobacteria > Xanthomonas)
Genes are placed on KEGG's reference pathway by orthology. The organism may not use every step.
Class: Cellular Processes > Transport and catabolism

Genes
- XOC_3203: F5-8 type C domain protein [K01206; EC 3.2.1.51]
- XOC_3257: alpha-L-fucosidase [K01206; EC 3.2.1.51]
- XOC_3259: beta-hexosaminidase [K12373; EC 3.2.1.52]
- XOC_3260: beta-mannosidase [K01192; EC 3.2.1.25]
- XOC_4258: hyaluronidase family [K01197; EC 3.2.1.35]
- aga (XOC_3281): N(4)-(Beta-N-acetylglucosaminyl)-L-asparaginase (Glycosylasparaginase) (Aspartylglucosaminidase) [K01444; EC 3.5.1.26]
